Phosphonate and phosphinate metabolism - Shewanella denitrificans
KEGG pathway sdn00440
Organism: Shewanella denitrificans (Prokaryotes > Bacteria > other Gammaproteobacteria > Shewanella)
Genes are placed on KEGG's reference pathway by orthology. The organism may not use every step.
Class: Metabolism > Metabolism of other amino acids

## Reactions
- Phosphoenolpyruvate <=> 3-Phosphonopyruvate (R00661, EC 5.4.2.9). Catalysed by phosphoenolpyruvate phosphomutase: Sden_1161.
- 3-Phosphonopyruvate => Phosphonoacetaldehyde. 3-Phosphonopyruvate <=> Phosphonoacetaldehyde + CO2 (R04053, EC 4.1.1.82). Catalysed by phosphonopyruvate decarboxylase: Sden_1162.
- 2-Aminoethylphosphonate => Phosphonoacetaldehyde. 2-Aminoethylphosphonate + Pyruvate <=> Phosphonoacetaldehyde + L-Alanine (R04152, EC 2.6.1.37). Catalysed by 2-aminoethylphosphonate-pyruvate transaminase: Sden_1165.
